Fatty acid beta-oxidation in Pseudonocardia hierapolitana

Class: Lipid metabolism. Proteins placed by automatic annotation (unreviewed entries).

Member: enoyl-CoA hydratase (EC 4.2.1.17). Genes: FHX44_116781 (A0A561T142)
  a (3S)-3-hydroxyacyl-CoA = a (2E)-enoyl-CoA + H2O [RHEA:16105]
  a 4-saturated-(3S)-3-hydroxyacyl-CoA = a (3E)-enoyl-CoA + H2O [RHEA:20724]
Member: 3-hydroxyacyl-CoA dehydrogenase (EC 1.1.1.35). Genes: FHX44_112631 (A0A561SPF0)
  a (3S)-3-hydroxyacyl-CoA + NAD(+) = a 3-oxoacyl-CoA + NADH + H(+) [RHEA:22432]
